MapMan bin: Lipid metabolism > glycerolipid biosynthesis > diacylglycerol > phosphatidate phosphatase (LPP-epsilon)
Species: Pisum sativum
Database: MapMan bin assignment (PLAZA 5.0)
Identifier: 5.2.2.4
Parent bin: Lipid metabolism > glycerolipid biosynthesis > diacylglycerol

Genes assigned to this bin (3):
- Psat4g094960
- Psat4g094920
- Psat7g022240
